# Cytoskeleton organisation > actin and tubulin folding

Organism: Physcomitrium patens
Source: MapMan bin assignment (PLAZA 5.0)

Cytoskeleton organisation > actin and tubulin folding > CCT chaperonin folding complex (17):
- LOC112272873 (T-complex protein 1 subunit delta)
- LOC112273252 (T-complex protein 1 subunit epsilon)
- LOC112275283 (T-complex protein 1 subunit delta)
- LOC112281999 (T-complex protein 1 subunit beta)
- LOC112283349 (T-complex protein 1 subunit beta)
- LOC112284998 (T-complex protein 1 subunit zeta 1)
- LOC112285212 (T-complex protein 1 subunit alpha)
- LOC112285429 (T-complex protein 1 subunit alpha)
- LOC112286941 (T-complex protein 1 subunit eta)
- LOC112287892 (T-complex protein 1 subunit gamma)
- LOC112288163 (T-complex protein 1 subunit alpha)
- LOC112288798 (T-complex protein 1 subunit zeta 1)
- LOC112289967 (T-complex protein 1 subunit gamma)
- LOC112292904 (T-complex protein 1 subunit eta)
- Pp3c15_13410
- Pp3c15_13420
- Pp3c4_19980

Cytoskeleton organisation > actin and tubulin folding > Prefoldin co-chaperone complex (7):
LOC112272864 LOC112274893 LOC112276008 LOC112285338 LOC112289019 LOC112293232 Pp3c24_3120

Cytoskeleton organisation > actin and tubulin folding > post-CCT Tubulin folding pathway (11):
- LOC112276599 (tubulin-folding cofactor D)
- LOC112285531 (tubulin-folding cofactor A)
- LOC112290165 (tubulin-folding cofactor B)
- LOC112290226 (tubulin-folding cofactor C)
- LOC112290672 (tubulin-folding cofactor E)
- Pp3c12_22810
- Pp3c15_6440
- Pp3c4_21480
- Pp3c5_8620
- Pp3c8_12060
- Pp3c9_6720

Identifier: 20.3
Parent bin: Cytoskeleton organisation
Child terms with annotated genes: Cytoskeleton organisation > actin and tubulin folding > CCT chaperonin folding complex (17); Cytoskeleton organisation > actin and tubulin folding > Prefoldin co-chaperone complex (7); Cytoskeleton organisation > actin and tubulin folding > post-CCT Tubulin folding pathway (11)
